Clusters of the STRING functional association network
Organism: Selaginella moellendorffii

Mixed, incl. FCERI mediated MAPK activation, and Domain of unknown function DUF547: D8QPD0_SELML, D8QR80_SELML, D8QRP2_SELML, D8QTK3_SELML, D8QUG5_SELML, D8QVB1_SELML, D8QWG9_SELML, D8R4D1_SELML, D8R4D3_SELML, D8R4K5_SELML, D8R7G0_SELML, D8REB3_SELML, D8RHV0_SELML, D8RJV4_SELML, D8RKC6_SELML, D8RKC8_SELML, D8RKH6_SELML, D8RM62_SELML, D8RP43_SELML, D8RTM3_SELML, D8RV48_SELML, D8RVD1_SELML, D8RW20_SELML, D8RW32_SELML, D8RW56_SELML, D8S0D0_SELML, D8S2A7_SELML, D8S7G0_SELML, D8SB17_SELML, D8SE56_SELML, CYP797H7P, D8SGG5_SELML, D8SHY8_SELML, D8SIR4_SELML, D8SJN5_SELML, D8SLA3_SELML, D8SNQ7_SELML, D8SNW2_SELML, D8SNX1_SELML, D8SP45_SELML, D8SSA9_SELML, D8SSB7_SELML, D8SW79_SELML, D8SWG8_SELML, JAR1L8-2, D8T051_SELML, D8T0V2_SELML, D8T3W5_SELML, D8T9Y1_SELML, D8TAQ9_SELML, D8TB14_SELML, D8TBJ0_SELML, D8TBW2_SELML, D8TCR7_SELML, D8TDI1_SELML, D8TET7_SELML, D8TFJ8_SELML, D8TFS6_SELML, D8TG21_SELML
Mixed, incl. FCERI mediated MAPK activation, and Domain of unknown function DUF547: D8QPD0_SELML, D8QR80_SELML, D8QRP2_SELML, D8QTK3_SELML, D8QUG5_SELML, D8QVB1_SELML, D8QWG9_SELML, D8R4D1_SELML, D8R4K5_SELML, D8REB3_SELML, D8RHV0_SELML, D8RJV4_SELML, D8RKH6_SELML, D8RM62_SELML, D8RP43_SELML, D8RTM3_SELML, D8RV48_SELML, D8RVD1_SELML, D8RW20_SELML, D8RW32_SELML, D8RW56_SELML, D8S0D0_SELML, D8S2A7_SELML, D8S7G0_SELML, D8SB17_SELML, D8SE56_SELML, CYP797H7P, D8SGG5_SELML, D8SHY8_SELML, D8SIR4_SELML, D8SJN5_SELML, D8SLA3_SELML, D8SNQ7_SELML, D8SNX1_SELML, D8SSA9_SELML, D8SSB7_SELML, D8SW79_SELML, D8SWG8_SELML, JAR1L8-2, D8T051_SELML, D8T0V2_SELML, D8T3W5_SELML, D8T9Y1_SELML, D8TAQ9_SELML, D8TB14_SELML, D8TBW2_SELML, D8TCR7_SELML, D8TDI1_SELML, D8TET7_SELML, D8TFJ8_SELML, D8TFS6_SELML, D8TG21_SELML
FCERI mediated MAPK activation, and Protein N-terminal asparagine amidohydrolase: D8QR80_SELML, D8QRP2_SELML, D8QTK3_SELML, D8QWG9_SELML, D8R4K5_SELML, D8REB3_SELML, D8RHV0_SELML, D8RKH6_SELML, D8RM62_SELML, D8RP43_SELML, D8RV48_SELML, D8RVD1_SELML, D8RW20_SELML, D8RW32_SELML, D8RW56_SELML, D8S2A7_SELML, D8S7G0_SELML, D8SB17_SELML, D8SE56_SELML, D8SHY8_SELML, D8SIR4_SELML, D8SLA3_SELML, D8T051_SELML, D8T0V2_SELML, D8T9Y1_SELML, D8TCR7_SELML, D8TDI1_SELML, D8TET7_SELML
PRC1 complex, and FCERI mediated MAPK activation: D8QR80_SELML, D8QRP2_SELML, D8REB3_SELML, D8RM62_SELML, D8RV48_SELML, D8RW20_SELML, D8RW32_SELML, D8S2A7_SELML, D8SE56_SELML, D8SHY8_SELML, D8T9Y1_SELML, D8TDI1_SELML
DDE transposase sub-family: D8QRP2_SELML, D8RM62_SELML, D8RV48_SELML, D8RW32_SELML, D8S2A7_SELML, D8SE56_SELML
Mixed, incl. Protein N-terminal asparagine amidohydrolase, and DEP domain: D8QTK3_SELML, D8R4K5_SELML, D8RHV0_SELML, D8RKH6_SELML, D8RP43_SELML, D8RW56_SELML, D8S7G0_SELML, D8SB17_SELML, D8SIR4_SELML, D8SLA3_SELML, D8T0V2_SELML, D8TCR7_SELML
Mixed, incl. FCERI mediated MAPK activation, and Disease resistance protein, RPW8-like: D8R4K5_SELML, D8RHV0_SELML, D8RKH6_SELML, D8S7G0_SELML, D8SB17_SELML, D8SIR4_SELML
Mixed, incl. Domain of unknown function DUF547, and Protein NO VEIN, C-terminal: D8QPD0_SELML, D8QUG5_SELML, D8QVB1_SELML, D8R4D1_SELML, D8RTM3_SELML, D8S0D0_SELML, CYP797H7P, D8SGG5_SELML, D8SJN5_SELML, D8SNQ7_SELML, D8SNX1_SELML, D8SSA9_SELML, D8SSB7_SELML, D8SW79_SELML, D8SWG8_SELML, JAR1L8-2, D8TAQ9_SELML, D8TB14_SELML, D8TBW2_SELML, D8TFS6_SELML, D8TG21_SELML
Domain of unknown function DUF547, and Protein NO VEIN, C-terminal: D8QVB1_SELML, CYP797H7P, D8SGG5_SELML, D8SNX1_SELML, D8SSA9_SELML, D8SSB7_SELML, D8SW79_SELML, D8SWG8_SELML, JAR1L8-2, D8TAQ9_SELML, D8TB14_SELML, D8TBW2_SELML, D8TG21_SELML
Protein NO VEIN, C-terminal, and Domain of unknown function DUF547: D8QVB1_SELML, D8SGG5_SELML, D8SNX1_SELML, D8SW79_SELML, D8SWG8_SELML, D8TB14_SELML, D8TBW2_SELML
Mixed, incl. Microtubule-associated protein, MAP65/Ase1/PRC1, and Disease resistance protein, RPW8-like: D8QPD0_SELML, D8QUG5_SELML, D8RTM3_SELML, D8S0D0_SELML, D8SJN5_SELML, D8TFS6_SELML
Mitochondrial degradosome: D8QYP9_SELML, D8R8Y7_SELML, D8SD14_SELML, D8SD17_SELML, D8SK30_SELML
Mixed, incl. Protein of unknown function DUF829, TMEM53, and AT-hook motif nuclear-localized protein: D8QMU1_SELML, D8R6M4_SELML, D8R7D8_SELML, D8RDF4_SELML, D8RZT5_SELML, D8S4B9_SELML
Mixed, incl. CG-1 DNA-binding domain, and Transcription factor RKD-like: D8QMH4_SELML, D8QPN6_SELML, D8QPP5_SELML, D8QPP7_SELML, D8QUK1_SELML, D8QUK2_SELML, D8QVY9_SELML, D8QVZ1_SELML, D8QX96_SELML, D8R025_SELML, D8R6I3_SELML, D8R7Q6_SELML, D8RAW1_SELML, D8RAW3_SELML, D8RB05_SELML, D8RHA2_SELML, D8RHA3_SELML, D8RII2_SELML, D8RII5_SELML, D8RLU7_SELML, D8RM22_SELML, D8RNC3_SELML, D8RNS3_SELML, D8RP54_SELML, D8RR43_SELML, D8RRV6_SELML, D8RTC8_SELML, D8RVI9_SELML, D8RVJ2_SELML, D8RX16_SELML, D8S289_SELML, D8S291_SELML, D8S2B3_SELML, D8SA15_SELML, D8SA17_SELML, D8SE71_SELML, D8SEW9_SELML, D8SK60_SELML, D8SK84_SELML, D8SKT0_SELML, D8SKT9_SELML, D8SSP2_SELML, D8SWU1_SELML, D8SXI4_SELML, D8SY39_SELML, D8SZW0_SELML, D8T1B6_SELML, D8T4F7_SELML, D8T6B6_SELML, D8TDU4_SELML, D8TE27_SELML
Mixed, incl. HS-GAG degradation, and CG-1 DNA-binding domain: D8QMH4_SELML, D8QPN6_SELML, D8QPP5_SELML, D8QPP7_SELML, D8QUK1_SELML, D8QUK2_SELML, D8QVY9_SELML, D8QVZ1_SELML, D8QX96_SELML, D8R025_SELML, D8R6I3_SELML, D8R7Q6_SELML, D8RAW1_SELML, D8RAW3_SELML, D8RB05_SELML, D8RHA2_SELML, D8RHA3_SELML, D8RNS3_SELML, D8RRV6_SELML, D8RTC8_SELML, D8RVI9_SELML, D8RVJ2_SELML, D8S289_SELML, D8S291_SELML, D8S2B3_SELML, D8SA15_SELML, D8SA17_SELML, D8SE71_SELML, D8SEW9_SELML, D8SKT0_SELML, D8SKT9_SELML, D8SSP2_SELML, D8SWU1_SELML, D8SXI4_SELML, D8SY39_SELML, D8SZW0_SELML, D8T1B6_SELML, D8TDU4_SELML
Mixed, incl. CG-1 DNA-binding domain, and THUMP domain: D8QMH4_SELML, D8QUK1_SELML, D8QUK2_SELML, D8QX96_SELML, D8R025_SELML, D8R6I3_SELML, D8R7Q6_SELML, D8RAW1_SELML, D8RB05_SELML, D8RHA2_SELML, D8RHA3_SELML, D8RNS3_SELML, D8RRV6_SELML, D8RVJ2_SELML, D8S291_SELML, D8SSP2_SELML, D8SXI4_SELML, D8SY39_SELML, D8SZW0_SELML, D8T1B6_SELML
Mixed, incl. THUMP domain, and Nucleologenesis: D8QMH4_SELML, D8QUK1_SELML, D8QX96_SELML, D8R025_SELML, D8R6I3_SELML, D8R7Q6_SELML, D8RB05_SELML, D8RNS3_SELML, D8RRV6_SELML, D8RVJ2_SELML, D8S291_SELML, D8SSP2_SELML, D8SXI4_SELML, D8SY39_SELML, D8SZW0_SELML
Mixed, incl. THUMP domain, and Nucleologenesis: D8QMH4_SELML, D8R025_SELML, D8R6I3_SELML, D8R7Q6_SELML, D8RNS3_SELML, D8RVJ2_SELML, D8S291_SELML, D8SXI4_SELML, D8SY39_SELML, D8SZW0_SELML
THUMP domain, and Sterile alpha motif.: D8R025_SELML, D8R6I3_SELML, D8RNS3_SELML, D8SXI4_SELML, D8SZW0_SELML
HS-GAG degradation, and ATPase, BadF/BadG/BcrA/BcrD type: D8QPN6_SELML, D8QVY9_SELML, D8QVZ1_SELML, D8RVI9_SELML, D8S289_SELML, D8S2B3_SELML, D8SA15_SELML, D8SA17_SELML, D8SE71_SELML, D8SEW9_SELML, D8SKT9_SELML, D8SWU1_SELML, D8TDU4_SELML
Alpha-N-acetylglucosaminidase, and Domain of unknown function DUF5009: D8QVZ1_SELML, D8RVI9_SELML, D8S289_SELML, D8SA15_SELML, D8SKT9_SELML
Transcription factor RKD-like, and IPT domain: D8RII2_SELML, D8RII5_SELML, D8RLU7_SELML, D8RM22_SELML, D8RNC3_SELML, D8RP54_SELML, D8RR43_SELML, D8RX16_SELML, D8SK60_SELML, D8SK84_SELML, D8T4F7_SELML, D8T6B6_SELML, D8TE27_SELML
Transcription factor RKD-like: D8RII2_SELML, D8RII5_SELML, D8RM22_SELML, D8RR43_SELML, D8RX16_SELML, D8SK84_SELML, D8T6B6_SELML
IPT domain, and cDENN domain: D8RLU7_SELML, D8RNC3_SELML, D8RP54_SELML, D8SK60_SELML, D8T4F7_SELML
Mixed, incl. MSP (Major sperm protein) domain, and Oxysterol-binding protein: D8QNS5_SELML, D8QP63_SELML, D8QRA1_SELML, D8QSE2_SELML, D8QW50_SELML, D8QZ23_SELML, D8R1K8_SELML, D8R4U7_SELML, D8RA36_SELML, D8RCF3_SELML, D8RE32_SELML, D8REP0_SELML, D8RJK1_SELML, D8RM49_SELML, D8RNN7_SELML, D8RQX1_SELML, D8RSZ0_SELML, D8RT81_SELML, D8RVU9_SELML, D8RXJ1_SELML, D8S445_SELML, D8S613_SELML, D8S7M1_SELML, D8SAR9_SELML, D8SC27_SELML, D8SIW1_SELML, D8SJA0_SELML, D8SK18_SELML, D8SK45_SELML, D8SK53_SELML, D8SMI5_SELML, D8SQM4_SELML, D8SU45_SELML, D8SXD0_SELML, D8T3Z5_SELML, D8T4G5_SELML, D8T4W3_SELML
MSP (Major sperm protein) domain, and Oxysterol-binding protein: D8QP63_SELML, D8QRA1_SELML, D8QZ23_SELML, D8R4U7_SELML, D8RA36_SELML, D8RCF3_SELML, D8RE32_SELML, D8RJK1_SELML, D8RM49_SELML, D8RQX1_SELML, D8RSZ0_SELML, D8RVU9_SELML, D8RXJ1_SELML, D8S445_SELML, D8S613_SELML, D8S7M1_SELML, D8SC27_SELML, D8SIW1_SELML, D8SK45_SELML, D8SK53_SELML, D8SMI5_SELML, D8SXD0_SELML, D8T3Z5_SELML, D8T4G5_SELML, D8T4W3_SELML
Oxysterol-binding protein, and MSP (Major sperm protein) domain: D8QP63_SELML, D8QRA1_SELML, D8QZ23_SELML, D8R4U7_SELML, D8RCF3_SELML, D8RE32_SELML, D8RJK1_SELML, D8RM49_SELML, D8RVU9_SELML, D8S445_SELML, D8S613_SELML, D8S7M1_SELML, D8SIW1_SELML, D8SK45_SELML, D8SK53_SELML, D8SXD0_SELML, D8T3Z5_SELML, D8T4G5_SELML, D8T4W3_SELML
Oxysterol-binding protein, and MSP (Major sperm protein) domain: D8QP63_SELML, D8QRA1_SELML, D8R4U7_SELML, D8RJK1_SELML, D8RVU9_SELML, D8S445_SELML, D8S613_SELML, D8S7M1_SELML, D8SK45_SELML, D8SK53_SELML, D8SXD0_SELML, D8T3Z5_SELML, D8T4G5_SELML, D8T4W3_SELML
Oxysterol-binding protein, and MSP (Major sperm protein) domain: D8QRA1_SELML, D8R4U7_SELML, D8RJK1_SELML, D8RVU9_SELML, D8S613_SELML, D8S7M1_SELML, D8T3Z5_SELML, D8T4G5_SELML
Phagocytic vesicle, and B-cell receptor-associated protein 29/31: D8QSE2_SELML, D8R1K8_SELML, D8REP0_SELML, D8RT81_SELML, D8SQM4_SELML, D8SU45_SELML
EMC complex, and Magnesium transporter MRS2-like: D8QNN0_SELML, D8QQY7_SELML, D8QTP3_SELML, D8QUF2_SELML, D8R3A5_SELML, D8R415_SELML, D8R7Z7_SELML, D8RAU1_SELML, D8RBN5_SELML, D8RDW5_SELML, D8REM8_SELML, D8REQ8_SELML, D8RI99_SELML, D8RLV5_SELML, D8RND1_SELML, D8RXZ3_SELML, D8S794_SELML, D8S7Q7_SELML, D8SEY5_SELML, D8SHZ2_SELML, D8SPE9_SELML, D8SWD8_SELML, D8SZ20_SELML, D8T3U3_SELML, D8T425_SELML, D8T796_SELML, D8TE19_SELML
EMC complex, and Putative peptidyl-tRNA hydrolase PTRHD1: D8QNN0_SELML, D8QQY7_SELML, D8QTP3_SELML, D8QUF2_SELML, D8R3A5_SELML, D8R415_SELML, D8R7Z7_SELML, D8RBN5_SELML, D8RDW5_SELML, D8REQ8_SELML, D8RI99_SELML, D8RLV5_SELML, D8RND1_SELML, D8RXZ3_SELML, D8S794_SELML, D8S7Q7_SELML, D8SEY5_SELML, D8SHZ2_SELML, D8SPE9_SELML, D8SZ20_SELML, D8T3U3_SELML, D8T425_SELML
EMC complex: D8QNN0_SELML, D8QQY7_SELML, D8QTP3_SELML, D8QUF2_SELML, D8R3A5_SELML, D8R415_SELML, D8R7Z7_SELML, D8RDW5_SELML, D8REQ8_SELML, D8RI99_SELML, D8RLV5_SELML, D8RND1_SELML, D8S7Q7_SELML, D8SEY5_SELML, D8SHZ2_SELML, D8T3U3_SELML, D8T425_SELML
Protein insertion into ER membrane by stop-transfer membrane-anchor sequence: D8QUF2_SELML, D8R7Z7_SELML, D8SEY5_SELML, D8SHZ2_SELML, D8T3U3_SELML
EMC complex: D8QQY7_SELML, D8R3A5_SELML, D8R415_SELML, D8RI99_SELML, D8RND1_SELML
Mixed, incl. Nonaspanin (TM9SF), and Sodium Bile acid symporter family: D8QMJ7_SELML, D8QNY5_SELML, D8QP00_SELML, D8QXC7_SELML, D8QXL4_SELML, D8R477_SELML, D8R5V0_SELML, D8R7N4_SELML, D8RPX2_SELML, D8RQR4_SELML, D8RRN4_SELML, D8RSU8_SELML, D8RT42_SELML, D8RTU6_SELML, D8RVF0_SELML, D8S0W2_SELML, RPD1L4a-1, D8S250_SELML, D8SBI9_SELML, D8SDX6_SELML, D8SE58_SELML, RPD1L8-1, D8SG22_SELML, D8SIW3_SELML, D8SJ19_SELML, D8SJ34_SELML, D8SK48_SELML, D8SVH0_SELML, D8SX50_SELML, D8SXQ4_SELML, D8T0Y1_SELML, D8T199_SELML, D8T2B5_SELML, D8T4H0_SELML, D8T5B5_SELML, D8T6T5_SELML, RPD1L8-2
Mixed, incl. Nonaspanin (TM9SF), and Sodium Bile acid symporter family: D8QMJ7_SELML, D8QNY5_SELML, D8QP00_SELML, D8QXC7_SELML, D8QXL4_SELML, D8R477_SELML, D8R5V0_SELML, D8R7N4_SELML, D8RPX2_SELML, D8RRN4_SELML, D8RSU8_SELML, D8RT42_SELML, D8S0W2_SELML, RPD1L4a-1, D8SBI9_SELML, D8SDX6_SELML, D8SE58_SELML, RPD1L8-1, D8SG22_SELML, D8SIW3_SELML, D8SJ19_SELML, D8SJ34_SELML, D8SK48_SELML, D8SVH0_SELML, D8SX50_SELML, D8SXQ4_SELML, D8T0Y1_SELML, D8T199_SELML, D8T2B5_SELML, D8T4H0_SELML, D8T6T5_SELML, RPD1L8-2
Mixed, incl. Nonaspanin (TM9SF), and UNC-50 family: D8QXC7_SELML, D8QXL4_SELML, D8R477_SELML, D8RRN4_SELML, D8RSU8_SELML, D8S0W2_SELML, RPD1L4a-1, D8SBI9_SELML, D8SDX6_SELML, D8SE58_SELML, RPD1L8-1, D8SVH0_SELML, D8SXQ4_SELML, D8T0Y1_SELML, D8T199_SELML, D8T2B5_SELML, RPD1L8-2
Nonaspanin (TM9SF), and UNC-50 family: D8QXC7_SELML, D8QXL4_SELML, D8R477_SELML, D8RSU8_SELML, D8SDX6_SELML, D8SE58_SELML, D8SVH0_SELML, D8SXQ4_SELML, D8T0Y1_SELML, D8T2B5_SELML
UNC-50 family, and Transmembrane protein 41A/B: D8QXC7_SELML, D8SDX6_SELML, D8SE58_SELML, D8SVH0_SELML, D8T0Y1_SELML
